Organism: Mus musculus
Source: Rat Genome Database disease ontology annotations
Evidence codes: ISO sequence orthology

Genes annotated directly (4):
- Aptx (aprataxin): ISO PMID:21465257
- Kmt2d (lysine (K)-specific methyltransferase 2D): ISO from ClinVar PMID:28492532
- Pomt2 (protein-O-mannosyltransferase 2): ISO from ClinVar PMID:17576681
- Tsen54 (tRNA splicing endonuclease subunit 54): ISO from ClinVar PMID:18414213

Further genes annotated to more specific terms (16):
- Amer1 (APC membrane recruitment 1)
- Atp2b3 (ATPase, Ca++ transporting, plasma membrane 3)
- Atp5f1b (ATP synthase F1 subunit beta)
- Atxn2 (ataxin 2)
- Atxn7 (ataxin 7)
- Hmox1 (heme oxygenase 1)
- Hspa5 (heat shock protein family A (Hsp70) member 5)
- Hspa8 (heat shock protein family A (Hsp70) member 8)
- Hyou1 (hypoxia up-regulated 1)
- Nhsl2 (NHS like 2)
- Nqo1 (NAD(P)H dehydrogenase, quinone 1)
- P4hb (prolyl 4-hydroxylase, beta polypeptide)
- Pdia3 (protein disulfide isomerase associated 3)
- Phka1 (phosphorylase kinase alpha 1)
- Rtl9 (retrotransposon Gag like 9)
- Tbp (TATA box binding protein)

Disease: olivopontocerebellar atrophy
A neurodegenerative disease that is characterized by progressive cerebellar ataxia, leading to clumsiness in body movements, veering from midline when walking, wide-based stance, and falls without signs of paralysis or weakness and has material basis in expansion of CAG triplet repeats (glutamine) resulting in degeneration of neuron in the cerebellum, pons and inferior olives.
Identifier: DOID:14784
Synonyms: Dejerine Thomas syndrome; familial olivopontocerebellar atrophies; Familial Olivopontocerebellar Atrophy; Idiopathic Olivopontocerebellar Atrophies; Idiopathic Olivopontocerebellar Atrophy; Inherited Olivopontocerebellar Atrophies
Parent terms: is a neurodegenerative disease; is a multiple system atrophy; is a primary cerebellar degeneration
Child terms with annotated genes: spinocerebellar ataxia 2 (1); spinocerebellar ataxia 7 (1); spinocerebellar ataxia 17 (9); X-linked spinocerebellar ataxia 1 (5)
